S-adenosyl-L-methionine biosynthesis in Saezia sanguinis

Class: Amino-acid biosynthesis. Proteins placed by automatic annotation (unreviewed entries).

Sub-pathway: S-adenosyl-L-methionine from L-methionine
Step 1 of 1: methionine adenosyltransferase (EC 2.5.1.6). Genes: metK (CUZ56_00874, A0A433SDX4)
  L-methionine + ATP + H2O = S-adenosyl-L-methionine + phosphate + diphosphate [RHEA:21080]
